LPS lipid A biosynthesis in Pelistega indica

Class: Bacterial outer membrane biogenesis. Proteins placed by automatic annotation (unreviewed entries).

Member: UDP-3-O-(3-hydroxymyristoyl)glucosamine N-acyltransferase (EC 2.3.1.191). Genes: lpxD (V757_03620, V8G998)
  a UDP-3-O-[(3R)-3-hydroxyacyl]-alpha-D-glucosamine + a (3R)-hydroxyacyl-[ACP] = a UDP-2-N,3-O-bis[(3R)-3-hydroxyacyl]-alpha-D-glucosamine + holo-[ACP] + H(+) [RHEA:53836]
Member: lipid-A-disaccharide synthase (EC 2.4.1.182). Genes: lpxB (V757_03605, V8G7Y7)
  a lipid X + a UDP-2-N,3-O-bis[(3R)-3-hydroxyacyl]-alpha-D-glucosamine = a lipid A disaccharide + UDP + H(+) [RHEA:67828]
